GDP-alpha-D-mannose biosynthesis in Halopseudomonas salegens

Class: Nucleotide-sugar biosynthesis. Proteins placed by automatic annotation (unreviewed entries).

Sub-pathway: GDP-alpha-D-mannose from alpha-D-mannose 1-phosphate (GTP route)
Step 1 of 1: mannose-1-phosphate guanylyltransferase (EC 2.7.7.13); mannose-6-phosphate isomerase (EC 5.3.1.8). Genes: SAMN05216210_3280 (A0A1H2HSW6)
  alpha-D-mannose 1-phosphate + GTP + H(+) = GDP-alpha-D-mannose + diphosphate [RHEA:15229]
  D-mannose 6-phosphate = D-fructose 6-phosphate [RHEA:12356]
